A KEGG organism pathway
Organism: Shewanella spartinae (Prokaryotes > Bacteria > other Gammaproteobacteria > Shewanella)
The steps and any description are KEGG's general ones. This genome's genes are matched to them by orthology.

[Reaction sequence 1]
(1) 3-Phospho-D-glycerate => 3-Phosphonooxypyruvate. 3-Phospho-D-glycerate + NAD+ <=> 3-Phosphonooxypyruvate + NADH + H+ (R01513, EC 1.1.1.95). Catalysed by D-3-phosphoglycerate dehydrogenase / 2-oxoglutarate reductase: serA (K0I31_16575).
(2) 3-Phosphonooxypyruvate => O-Phospho-L-serine. O-Phospho-L-serine + 2-Oxoglutarate <=> 3-Phosphonooxypyruvate + L-Glutamate (R04173, EC 2.6.1.52). Catalysed by phosphoserine aminotransferase: serC (K0I31_10070).
(3) O-Phospho-L-serine => L-Serine. O-Phospho-L-serine + H2O <=> L-Serine + Orthophosphate (R00582, EC 3.1.3.3). Catalysed by phosphoserine phosphatase: serB (K0I31_14635).

[Reaction sequence 2 (genes listed for only part of it)]
(1) Glycine => L-Serine. 5,10-Methylenetetrahydrofolate + Glycine + H2O <=> Tetrahydrofolate + L-Serine (R00945, EC 2.1.2.1). Catalysed by glycine hydroxymethyltransferase: K0I31_05995.
(2) L-Serine => Hydroxypyruvate. L-Serine + Glyoxylate <=> Hydroxypyruvate + Glycine (R00588, EC 2.6.1.45). Catalysed by alanine-glyoxylate transaminase / serine-glyoxylate transaminase / serine-pyruvate transaminase: K0I31_01485.
(3) Hydroxypyruvate => D-Glycerate. D-Glycerate + NAD+ <=> Hydroxypyruvate + NADH + H+ (R01388, EC 1.1.1.29). Catalysed by glycerate dehydrogenase: K0I31_04505.
(4) D-Glycerate => 2-Phospho-D-glycerate. Reaction R08572. No gene is listed for this step.
(5) 2-Phospho-D-glycerate <=> Phosphoenolpyruvate. 2-Phospho-D-glycerate <=> Phosphoenolpyruvate + H2O (R00658, EC 4.2.1.11). Catalysed by enolase 1/2/3: eno (K0I31_06100).
(6) Phosphoenolpyruvate => Oxaloacetate. Orthophosphate + Oxaloacetate <=> H2O + Phosphoenolpyruvate + CO2 (R00345, EC 4.1.1.31). Catalysed by phosphoenolpyruvate carboxylase: ppc (K0I31_01060).
(7) Oxaloacetate => (S)-Malate. (S)-Malate + NAD+ <=> Oxaloacetate + NADH + H+ (R00342, EC 1.1.1.37). Catalysed by malate dehydrogenase: mdh (K0I31_04405).
(8) (S)-Malate => L-Malyl-CoA. Reaction R01256. No gene is listed for this step.
(9) L-Malyl-CoA => Glyoxylate. Reaction R00473. No gene is listed for this step.
(10) Glyoxylate => Glycine. Reaction R00588 (K0I31_01485), as in step 2 of reaction sequence 2.

[Reaction sequence 3 (genes listed for only part of it)]
(1) Formaldehyde => Glycerone. Reaction R01440. No gene is listed for this step.
(2) Glycerone => Glycerone phosphate. Reaction R01011. No gene is listed for this step.
(3) Glycerone phosphate <=> D-Fructose 1,6-bisphosphate. D-Fructose 1,6-bisphosphate <=> Glycerone phosphate + D-Glyceraldehyde 3-phosphate (R01068, EC 4.1.2.13). Catalysed by fructose-bisphosphate aldolase, class II: fba (K0I31_03845).
(4) D-Fructose 1,6-bisphosphate => D-Fructose 6-phosphate. D-Fructose 1,6-bisphosphate + H2O <=> D-Fructose 6-phosphate + Orthophosphate (R00762, EC 3.1.3.11). Catalysed by fructose-1,6-bisphosphatase I: K0I31_03955.

[Further reactions]
* Acetate <=> Acetyl phosphate. ATP + Acetate <=> ADP + Acetyl phosphate (R00315, EC 2.7.2.1). Catalysed by acetate kinase: ackA (K0I31_12495).
* Acetyl phosphate <=> Acetyl-CoA. Acetyl-CoA + Orthophosphate <=> CoA + Acetyl phosphate (R00230, EC 2.3.1.8). Catalysed by phosphate acetyltransferase: pta (K0I31_12500).
* Acetate <=> Acetyl-CoA. ATP + Acetate + CoA <=> AMP + Diphosphate + Acetyl-CoA (R00235, EC 6.2.1.1). Catalysed by acetyl-CoA synthetase: acs (K0I31_07965).
* (2R)-3-Sulfolactate => 3-Sulfopyruvate. (2R)-3-Sulfolactate + NAD+ <=> 3-Sulfopyruvate + NADH + H+ (R07136, EC 1.1.1.37). Catalysed by malate dehydrogenase: mdh.
* L-Serine => 5,10-Methylenetetrahydromethanopterin. L-Serine + 5,6,7,8-Tetrahydromethanopterin <=> 5,10-Methylenetetrahydromethanopterin + Glycine + H2O (R09099, EC 2.1.2.1). Catalysed by glycine hydroxymethyltransferase: K0I31_05995.
* 2-Phospho-D-glycerate <=> 3-Phospho-D-glycerate (R01518, EC 5.4.2.12). Catalysed by 2,3-bisphosphoglycerate-independent phosphoglycerate mutase: gpmM (K0I31_19860).
* Formate => CO2. Formate + NAD+ <=> H+ + CO2 + NADH (R00519, EC 1.17.1.9). Catalysed by formate dehydrogenase major subunit: K0I31_00290, K0I31_00310, fdhF (K0I31_04120); formate dehydrogenase iron-sulfur subunit: fdh3B (K0I31_00295), fdh3B (K0I31_00315); formate dehydrogenase subunit gamma: K0I31_00300, K0I31_00320, K0I31_01260.
* Pyruvate => Phosphoenolpyruvate. ATP + Pyruvate + H2O <=> AMP + Phosphoenolpyruvate + Orthophosphate (R00199, EC 2.7.9.2). Catalysed by pyruvate, water dikinase: ppsA (K0I31_08045).
* S-(Hydroxymethyl)glutathione => S-Formylglutathione. S-(Hydroxymethyl)glutathione + NAD+ <=> S-Formylglutathione + NADH + H+ (R06983, EC 1.1.1.284). Catalysed by S-(hydroxymethyl)glutathione dehydrogenase / alcohol dehydrogenase: K0I31_08000.
* S-Formylglutathione => Formate. S-Formylglutathione + H2O <=> Formate + Glutathione (R00527, EC 3.1.2.12). Catalysed by S-formylglutathione hydrolase: fghA (K0I31_08005).
* Methylamine => N-Methyl-L-glutamate. Methylamine + L-Glutamate <=> Ammonia + N-Methyl-L-glutamate (R01586, EC 2.1.1.21). Catalysed by methylamine---glutamate N-methyltransferase subunit C: K0I31_15570.
* Trimethylamine N-oxide => Trimethylamine. Trimethylamine + 2 Ferricytochrome c + H2O <=> Trimethylamine N-oxide + 2 Ferrocytochrome c + 2 H+ (R02560, EC 1.7.2.3). Catalysed by trimethylamine-N-oxide reductase (cytochrome c): torA (K0I31_14575).

[Other genes on the map]
* torC (K0I31_14570): pentaheme c-type cytochrome TorC [K03532]
* torD (K0I31_14580): molecular chaperone TorD [K03533]

The pathway described above: Methane metabolism - Shewanella spartinae
KEGG pathway sspa00680
Class: Metabolism > Energy metabolism

[Modules complete in this genome]
* Serine biosynthesis, glycerate-3P => serine (M00020)
